EMBL GEMs Desulfatibacillum aliphaticivorans DSM 15576: Amino acids and related molecules
Organism: Desulfatibacillum aliphaticivorans DSM 15576
16 reactions and 9 genes.
The model file names no subsystems; reactions are grouped by the subsystem or pathway that their identifiers have in BiGG, VMH, KEGG or MetaCyc, so a group may be only a fragment of its pathway.

reaction | equation | compartment | EC | gene rule | PMID
Acetylornithine deacetylase | N2-Acetyl-L-ornithine + H2O → Acetate + L Ornithine | cytosol | 3.5.1.14, 3.5.1.16 | WP_028315057.1 | -
N6 acetyl LL 2 6 diaminoheptanedioate amidohydrolase | H2O + N6 Acetyl LL 2 6 diaminopimelate ⇌ LL-2,6-Diaminoheptanedioate + Acetate | cytosol | - | - | -
Ornithine carbamoyltransferase | Carbamoyl phosphate + L Ornithine ⇌ L-Citrulline + H+ + Phosphate | cytosol | 2.1.3.3 | - | -
Tetrahydrodipicolinate acetyltransferase | Acetyl-CoA + H2O + 2,3,4,5-Tetrahydrodipicolinate → CoA + N Acetyl L 2 amino 6 oxopimelate | cytosol | 2.3.1.-, 2.3.1.89 | WP_028313375.1 | -
Acetyl L L diaminopimelate aminotransferase | L-Glutamate + N Acetyl L 2 amino 6 oxopimelate → 2-Oxoglutarate + N6 Acetyl LL 2 6 diaminopimelate | cytosol | - | WP_028316778.1 | -
Dihydroxy acid dehydratase  2 3 dihydroxy 3 methylpentanoate | (R)-2,3-Dihydroxy-3-methylpentanoate → H2O + R 2 Oxo 3 methylpentanoate | cytosol | - | WP_051327337.1 | -
Isoleucine dehydrogenase | H2O + L-Isoleucine + NAD+ ⇌ H+ + NADH + Ammonium + R 2 Oxo 3 methylpentanoate | cytosol | 1.4.1.20, 1.4.1.9 | - | -
Imidazole glycerol 3 phosphate synthase | L-Glutamine + 5-[(5-phospho-1-deoxyribulos-1-ylamino)methylideneamino]-1-(5-phosphoribosyl)imidazole-4-carboxamide → 5-Amino-1-(5-Phospho-D-ribosyl)imidazole-4-carboxamide + D-erythro-1-(Imidazol-4-yl)glycerol 3-phosphate + L-Glutamate + 2 H+ | cytosol | 2.4.2.-, 4.1.3.-, 4.3.2. | WP_028313619.1 | -
Histidinol phosphate transaminase | L-Glutamate + 3-(Imidazol-4-yl)-2-oxopropyl phosphate → 2-Oxoglutarate + H+ + L-Histidinol phosphate | cytosol | 2.6.1.9 | WP_028315881.1 | -
Methylmalonate semialdehyde dehydrogenase  acylating | CoA + NAD+ + S Methylmalonate semialdehyde → CO2 + NADH + Propanoyl-CoA | cytosol | - | - | -
Sulfinoalanine decarboxylase | L-Cysteate → CO2 + Taurine | cytosol | 4.1.1.15, 4.1.1.29 | - | -
O succinylhomoserine lyase  methanethiol | O-Succinyl-L-homoserine + Methanethiol → H+ + L-Methionine + Succinate | cytosol | 4.2.99.9 | - | -
L methionine S oxide reductase  H2O2 | Hydrogen peroxide + L-Methionine → H2O + L Methionine S oxide | cytosol | - | WP_028316186.1 | -
L methionine S oxide reductase  trdrd | Reduced thioredoxin + L Methionine S oxide → H2O + L-Methionine + Oxidized thioredoxin | cytosol | 1.8.4.13, 1.8.4.14 | WP_028316186.1 | -
Tryptophanase  L cysteine | L-Cysteine + H2O → H+ + Hydrogen sulfide + Ammonium + Pyruvate | cytosol | 4.4.1.1, 4.4.1.28, 4.4.1.8 | WP_028314150.1 | -
2 keto 4 methylthiobutyrate transamination | L-Aspartate + 2-keto-4-methylthiobutyrate → L-Methionine + Oxaloacetate | cytosol | - | WP_012609563.1 | -